Pathway: Biotin metabolism - Drosophila yakuba
KEGG pathway dya00780
Organism: Drosophila yakuba (Eukaryotes > Animals > Insects > Diptera)
Genes are placed on KEGG's reference pathway by orthology. The organism may not use every step.
Class: Metabolism > Metabolism of cofactors and vitamins

Biotin (vitamin H or vitamin B7) is the essential cofactor of biotin-dependent carboxylases, such as pyruvate carboxylase and acetyl-CoA carboxylase. Mammals cannot synthesize biotin, while in bacteria, fungi, and plants it is synthesized from pimelate thioester through different pathways. In E. coli and many organisms, pimelate thioester is derived from malonyl-ACP. The pathway starts with the methylation to malonyl-ACP methyl ester, followed by the fatty acid chain elongation cycle to form pimeloyl-ACP methyl ester, which is then demethylated to form pimeloyl-ACP. Pimeloyl-ACP is converted to biotin through the final four steps in the biotin bicyclic ring assembly, which are conserved among biotin-producing organisms. In B. subtilis, biotin is derived from pimeloyl-ACP formed by oxidative cleavage of long-chain acyl-ACPs. Some bacteria synthesize biotin from pimeloyl-CoA derived from pimelate. Biotin is covalently attached to biotin-dependent carboxylase by biotin protein ligase, also known as holocarboxylase synthase in mammals, to form an active holocarboxylase. After degradation of the biotinylated carboxylase into biocytin, it is further degraded by biotinidase to release free biotin, which is recycled in holocarboxylase synthesis. Biotin is catabolized by beta-oxidation of the valeric acid side chain or oxidation of sulfur in the heterocyclic ring.

[Reactions]
- Malonyl-[acp] methyl ester => 3-Ketoglutaryl-[acp] methyl ester. Malonyl-[acp] methyl ester + Malonyl-[acyl-carrier protein] <=> 3-Ketoglutaryl-[acp] methyl ester + CO2 + Acyl-carrier protein (R10115, EC 2.3.1.179). Catalysed by 3-oxoacyl-[acyl-carrier-protein] synthase II: Dyak_GE10150.
- Glutaryl-[acp] methyl ester => 3-Ketopimeloyl-[acp] methyl ester. Glutaryl-[acp] methyl ester + Malonyl-[acyl-carrier protein] <=> 3-Ketopimeloyl-[acp] methyl ester + CO2 + Acyl-carrier protein (R10119, EC 2.3.1.179). Catalysed by 3-oxoacyl-[acyl-carrier-protein] synthase II: Dyak_GE10150.
- Biotin => Biotinyl-5'-AMP. ATP + Biotin <=> Diphosphate + Biotinyl-5'-AMP (R01074, EC 6.3.4.10, 6.3.4.11, 6.3.4.15, 6.3.4.9). Catalysed by biotin---protein ligase: Dyak_GE25471.
- Biotinyl-5'-AMP => Holo-[carboxylase]. Biotinyl-5'-AMP + Apo-[carboxylase] <=> AMP + Holo-[carboxylase] (R05145, EC 6.3.4.10, 6.3.4.11, 6.3.4.15, 6.3.4.9). Catalysed by biotin---protein ligase: Dyak_GE25471.

[Compounds on the reference map, across all species]
L-Lysine; Urea; Biotin; 7,8-Diaminononanoate; Pimeloyl-CoA; 8-Amino-7-oxononanoate; Malonyl-[acyl-carrier protein]; Biotinyl-CoA; Dethiobiotin; Pimelate; Biocytin; Biotinyl-5'-AMP; Holo-[carboxylase]; Malonyl-[acp] methyl ester; Pimeloyl-[acyl-carrier protein]; Pimeloyl-[acyl-carrier protein] methyl ester; 3-Ketoglutaryl-[acp] methyl ester; 3-Hydroxyglutaryl-[acp] methyl ester; Enoylglutaryl-[acp] methyl ester; Glutaryl-[acp] methyl ester; 3-Ketopimeloyl-[acp] methyl ester; 3-Hydroxypimeloyl-[acp] methyl ester; Enoylpimeloyl-[acp] methyl ester; Bisnorbiotin; Tetranorbiotin; Biotin sulfoxide; Biotin sulfone; Long-chain acyl-[acyl-carrier protein]
